A KEGG organism pathway
Organism: Liquorilactobacillus mali (Prokaryotes > Bacteria > Bacilli > Liquorilactobacillus)
Derived from the reference map by orthology, which does not show that the pathway is active here.
Only part of this genome's gene assignments is listed here.

Interactions and regulation (reference wiring, genes placed by orthology):
  Key: -> activation, -| inhibition, => induced expression, =| repressed expression, --- binding, -+- dissociation, ..> indirect effect, -/- lost interaction, ... state change.
  LM596_04890 [iscS]/LM596_07320 [iscS] -> thiI

Genes:
  mnmA (LM596_07310): tRNA 2-thiouridine(34) synthase MnmA [K00566; EC 2.8.1.13]
  thiI (LM596_04895): tRNA 4-thiouridine(8) synthase ThiI [K03151; EC 2.8.1.4]
  LM596_04890: cysteine desulfurase [K04487; EC 2.8.1.7]
  LM596_07320: cysteine desulfurase [K04487; EC 2.8.1.7]

Name of this pathway: Sulfur relay system - Liquorilactobacillus mali
KEGG pathway lmal04122
Class: Genetic Information Processing > Folding, sorting and degradation
